AGORA2 Clostridium cochlearium NCTC13027: Terpenoid backbone biosynthesis
Organism: Clostridium cochlearium NCTC13027
14 reactions and 7 genes.

- Glyceraldehyde 3-phosphate + H+ + Pyruvate → CO2 + 1-deoxy-D-xylulose 5-phosphate in the cytosol. 1-deoxy-D-xylulose 5-phosphate synthase (EC 4.1.3.37), encoded by dxs.
- 1-deoxy-D-xylulose 5-phosphate + H+ + NADPH ⇌ 2-C-methyl-D-erythritol 4-phosphate + NADP+ in the cytosol. 1-deoxy-D-xylulose reductoisomerase, reversible (EC 1.1.1.267), encoded by CKV72_RS05200.
- 2-C-methyl-D-erythritol 4-phosphate + CTP + H+ → 4-(cytidine 5-diphospho)-2-C-methyl-D-erythritol + Diphosphate in the cytosol. 2-C-methyl-D-erythritol 4-phosphate cytidylyltransferase (EC 2.7.7.60), no gene assigned.
- 4-(cytidine 5-diphospho)-2-C-methyl-D-erythritol + ATP → 2-phospho-4-(cytidine 5-diphospho)-2-C-methyl-D-erythritol + ADP + H+ in the cytosol. 4-(cytidine 5-diphospho)-2-C-methyl-D-erythritol kinase (EC 2.7.1.148), encoded by ispE.
- 2-phospho-4-(cytidine 5-diphospho)-2-C-methyl-D-erythritol → 2-C-methyl-D-erythritol 2,4-cyclodiphosphate + CMP in the cytosol. 2-C-methyl-D-erythritol 2,4-cyclodiphosphate synthase (EC 4.6.1.12), encoded by ispF.
- 2-C-methyl-D-erythritol 2,4-cyclodiphosphate + NADH → 1-hydroxy-2-methyl-2-(E)-butenyl 4-diphosphate + H2O + NAD+ in the cytosol. 2C-methyl-D-erythritol 2,4 cyclodiphosphate dehydratase (EC 1.17.7.1), encoded by ispG.
- 1-hydroxy-2-methyl-2-(E)-butenyl 4-diphosphate + H+ + NADH → Dimethylallyl diphosphate + H2O + NAD+ in the cytosol. 1-hydroxy-2-methyl-2-(E)-butenyl 4-diphosphate reductase (dmpp) (EC 1.17.1.2), encoded by CKV72_RS05435.
- 1-hydroxy-2-methyl-2-(E)-butenyl 4-diphosphate + H+ + NADPH ⇌ Dimethylallyl diphosphate + H2O + NADP+ in the cytosol. 4-hydroxy-3-methylbut-2-enyl diphosphate reductase (NADP), reversible (EC 1.17.1.2), encoded by CKV72_RS05435.
- 1-hydroxy-2-methyl-2-(E)-butenyl 4-diphosphate + H+ + NADH → H2O + Isopentenyl diphosphate + NAD+ in the cytosol. 1-hydroxy-2-methyl-2-(E)-butenyl 4-diphosphate reductase (ipdp) (EC 1.17.1.2), encoded by CKV72_RS05435.
- 2-trans,6-trans,10-trans-geranylgeranyl diphosphate(3-) + Isopentenyl diphosphate → all-trans-Pentaprenyl diphosphate + Diphosphate in the cytosol. geranylgeranyltranstransferase (EC 2.5.1.81), encoded by CKV72_RS04055.
- Isopentenyl diphosphate + all-trans-Pentaprenyl diphosphate → all-trans-Hexaprenyl diphosphate + Diphosphate in the cytosol. trans-pentaprenyltranstransferase (EC 2.5.1.90), encoded by CKV72_RS04055.
- all-trans-Hexaprenyl diphosphate + Isopentenyl diphosphate → all-trans-Heptaprenyl diphosphate + Diphosphate in the cytosol. trans-hexaprenyltranstransferase (EC 2.5.1.30), encoded by CKV72_RS04055 and unknown gene.
- all-trans-Heptaprenyl diphosphate + Isopentenyl diphosphate → all-trans-Octaprenyl diphosphate + Diphosphate in the cytosol. all-trans-Heptaprenyltransferase (EC 2.5.1.90), no gene assigned.
- 1-hydroxy-2-methyl-2-(E)-butenyl 4-diphosphate + H+ + NADPH → H2O + Isopentenyl diphosphate + NADP+ in the cytosol. isopentenyl-diphosphateNAD(P)+ oxidoreductase (EC 1.17.1.2), encoded by CKV72_RS05435.